Clusters of the STRING functional association network
Organism: Sorghum bicolor

Mixed, incl. Signaling by ALK, and ATF6 (ATF6-alpha) activates chaperones: A0A194YS40, A0A1B6Q4L7, A0A1B6Q549, A0A1B6QD63, A0A1Z5R8D7, A0A1Z5RBF5, A0A1Z5RFC6, A0A1Z5RLE9, C5WUA3_SORBI, C5XKZ2_SORBI, C5Y131_SORBI, C5YHE6_SORBI, C5Z4U7_SORBI, C5Z5R2_SORBI
Mixed, incl. Signaling by ALK, and Peptidase M50: A0A1B6Q549, A0A1Z5R8D7, A0A1Z5RFC6, C5WUA3_SORBI, C5XKZ2_SORBI, C5Y131_SORBI, C5YHE6_SORBI, C5Z4U7_SORBI
Zinc finger, RING-type: A0A194YS01, A0A194YS03, C5XL29_SORBI, C5Y8I4_SORBI, C5YZE4_SORBI
Response to symbiont, and Stimuli-sensing channels: A0A1W0W4V4, C5Y557_SORBI, C5YG50_SORBI, C5YG58_SORBI, C5YS92_SORBI
Mixed, incl. Probable E3 ubiquitin-protein ligase XERICO-like, and E3 ubiquitin-protein ligase RING1-like: A0A194YP00, A0A1B6Q844, A0A1W0VTC0, A0A1W0W5P1, C5X4Z7_SORBI
Zinc finger, RING-type: A0A194YJG8, A0A1W0W1W9, C5WR50_SORBI, C5Y5A1_SORBI, C5YEH9_SORBI
Mixed, incl. Putative transcription factor GTE, bromodomain, and Calponin homology domain: A0A194YNP8, A0A1B6Q2T1, A0A1W0VX07, A0A1Z5RML2, C5XL16_SORBI, C5XTD2_SORBI, C5YEL2_SORBI, C5YXF4_SORBI
Subtilisin-like protease, and Telomere cap complex: A0A194YP63, A0A194YS30, A0A1B6P8M9, A0A1B6PLH8, A0A1B6Q9M3, A0A1B6QCA2, A0A1B6QGF2, A0A1B6QKK6, A0A1W0W2J9, A0A1W0W6H0, A0A1Z5R274, A0A1Z5RE92, A0A1Z5RJV1, A0A1Z5RNI9, A0A1Z5S6C8, A0A1Z5SBT6, C5WMS3_SORBI, C5WUK7_SORBI, C5WYR1_SORBI, C5X0Y6_SORBI, C5X667_SORBI, C5X6B0_SORBI, C5X927_SORBI, C5XA69_SORBI, C5XBY3_SORBI, C5XCF0_SORBI, C5XR77_SORBI, C5XTM2_SORBI, C5XTM6_SORBI, C5XUB6_SORBI, C5Y3R2_SORBI, C5Y594_SORBI, C5YBS5_SORBI, C5YD49_SORBI, C5YHL6_SORBI, C5YPF6_SORBI, C5YPI9_SORBI, C5YQM8_SORBI
Subtilase family, and Telomere cap complex: A0A194YP63, A0A194YS30, A0A1B6P8M9, A0A1B6PLH8, A0A1B6Q9M3, A0A1B6QCA2, A0A1B6QGF2, A0A1B6QKK6, A0A1W0W2J9, A0A1Z5R274, A0A1Z5RE92, A0A1Z5RJV1, A0A1Z5RNI9, A0A1Z5SBT6, C5WMS3_SORBI, C5WUK7_SORBI, C5WYR1_SORBI, C5X0Y6_SORBI, C5X667_SORBI, C5X6B0_SORBI, C5XA69_SORBI, C5XBY3_SORBI, C5XCF0_SORBI, C5XR77_SORBI, C5XTM2_SORBI, C5XTM6_SORBI, C5XUB6_SORBI, C5Y594_SORBI, C5YBS5_SORBI, C5YD49_SORBI, C5YHL6_SORBI, C5YPF6_SORBI, C5YPI9_SORBI
Subtilisin-like protease, and Telomere cap complex: A0A194YP63, A0A194YS30, A0A1B6PLH8, A0A1B6Q9M3, A0A1B6QCA2, A0A1B6QGF2, A0A1B6QKK6, A0A1W0W2J9, A0A1Z5RE92, A0A1Z5RJV1, A0A1Z5RNI9, A0A1Z5SBT6, C5WUK7_SORBI, C5WYR1_SORBI, C5X0Y6_SORBI, C5X6B0_SORBI, C5XA69_SORBI, C5XBY3_SORBI, C5XCF0_SORBI, C5XR77_SORBI, C5XTM2_SORBI, C5XTM6_SORBI, C5XUB6_SORBI, C5Y594_SORBI, C5YBS5_SORBI, C5YD49_SORBI, C5YPF6_SORBI, C5YPI9_SORBI
Mixed, incl. Telomere cap complex, and Replication factor A protein-like: A0A1B6PLH8, A0A1B6QCA2, A0A1B6QGF2, A0A1B6QKK6, A0A1Z5SBT6, C5WUK7_SORBI, C5WYR1_SORBI, C5X6B0_SORBI, C5XA69_SORBI, C5Y594_SORBI, C5YD49_SORBI
Telomere cap complex: A0A1B6PLH8, A0A1B6QCA2, A0A1B6QGF2, A0A1Z5SBT6, C5X6B0_SORBI, C5XA69_SORBI
Subtilase family, and Subtilisin-like protease: A0A194YP63, A0A194YS30, A0A1B6Q9M3, A0A1W0W2J9, A0A1Z5RE92, A0A1Z5RJV1, A0A1Z5RNI9, C5XBY3_SORBI, C5XR77_SORBI, C5XTM6_SORBI, C5YPI9_SORBI
Subtilase family, and Subtilisin-like protease: A0A194YS30, A0A1B6Q9M3, A0A1Z5RE92, A0A1Z5RJV1, A0A1Z5RNI9, C5XR77_SORBI
Uncharacterized: A0A194YH32, A0A1B6P9V4, A0A1B6Q2X7, C5XC92_SORBI, C5YUW0_SORBI
Homeobox, and Heat shock factor: A0A194YHI8, A0A194YJS1, A0A194YKC7, A0A194YKK6, A0A1B6P6G2, A0A1B6PHX6, A0A1B6Q5W3, A0A1B6QBI3, A0A1B6QFJ8, A0A1B6QIV3, A0A1B6QQV6, A0A1B6QQV9, A0A1W0VXF7, A0A1W0VZQ5, A0A1Z5R314, A0A1Z5R5Q4, A0A1Z5RCC1, A0A1Z5RLP9, A0A1Z5RNK7, A0A1Z5S4S3, A0A1Z5S565, C5WM19_SORBI, C5WM88_SORBI, C5WN26_SORBI, C5WPM9_SORBI, C5WPQ5_SORBI, C5WQI4_SORBI, C5WRJ5_SORBI, C5WRR4_SORBI, C5WUF2_SORBI, C5WUU6_SORBI, C5WVY2_SORBI, C5WWV8_SORBI, C5WX78_SORBI, C5X0R0_SORBI, C5X177_SORBI, C5X1F4_SORBI, C5X256_SORBI, C5X323_SORBI, C5X657_SORBI, C5X8S7_SORBI, C5XI60_SORBI, C5XPT0_SORBI, C5XUP4_SORBI, C5XYH2_SORBI, C5XZ32_SORBI, C5Y550_SORBI, C5YD14_SORBI, C5YDG3_SORBI, C5YSE7_SORBI, C5YZ69_SORBI, C5YZG2_SORBI, C5Z279_SORBI, C5Z3S6_SORBI, C5Z3S7_SORBI, C5Z4N6_SORBI, C5Z8U0_SORBI
Homeobox KN domain, and Homeobox associated leucin zipper: A0A194YHI8, A0A194YJS1, A0A194YKC7, A0A194YKK6, A0A1B6P6G2, A0A1B6PHX6, A0A1B6QIV3, A0A1B6QQV6, A0A1B6QQV9, A0A1Z5R5Q4, A0A1Z5RLP9, A0A1Z5RNK7, A0A1Z5S4S3, A0A1Z5S565, C5WM19_SORBI, C5WM88_SORBI, C5WN26_SORBI, C5WPM9_SORBI, C5WPQ5_SORBI, C5WQI4_SORBI, C5WRJ5_SORBI, C5WRR4_SORBI, C5WUF2_SORBI, C5WVY2_SORBI, C5WWV8_SORBI, C5X256_SORBI, C5X8S7_SORBI, C5XI60_SORBI, C5XPT0_SORBI, C5XUP4_SORBI, C5XYH2_SORBI, C5Y550_SORBI, C5YDG3_SORBI, C5YZ69_SORBI, C5YZG2_SORBI, C5Z279_SORBI, C5Z3S6_SORBI, C5Z3S7_SORBI, C5Z8U0_SORBI
Homeobox KN domain, and Homeobox associated leucin zipper: A0A194YJS1, A0A194YKC7, A0A194YKK6, A0A1B6PHX6, A0A1B6QQV6, A0A1B6QQV9, A0A1Z5RLP9, A0A1Z5RNK7, A0A1Z5S4S3, A0A1Z5S565, C5WM19_SORBI, C5WM88_SORBI, C5WPM9_SORBI, C5WPQ5_SORBI, C5WQI4_SORBI, C5WRJ5_SORBI, C5WRR4_SORBI, C5WUF2_SORBI, C5WVY2_SORBI, C5WWV8_SORBI, C5X256_SORBI, C5X8S7_SORBI, C5XI60_SORBI, C5XPT0_SORBI, C5XUP4_SORBI, C5XYH2_SORBI, C5Y550_SORBI, C5YDG3_SORBI, C5YZ69_SORBI, C5YZG2_SORBI, C5Z279_SORBI, C5Z3S7_SORBI, C5Z8U0_SORBI
Homeobox KN domain, and Homeobox associated leucin zipper: A0A194YJS1, A0A194YKK6, A0A1B6PHX6, A0A1B6QQV6, A0A1B6QQV9, A0A1Z5RLP9, A0A1Z5RNK7, A0A1Z5S4S3, A0A1Z5S565, C5WM19_SORBI, C5WPM9_SORBI, C5WPQ5_SORBI, C5WQI4_SORBI, C5WRJ5_SORBI, C5WRR4_SORBI, C5WUF2_SORBI, C5WVY2_SORBI, C5WWV8_SORBI, C5X256_SORBI, C5X8S7_SORBI, C5XI60_SORBI, C5XPT0_SORBI, C5XYH2_SORBI, C5Y550_SORBI, C5YDG3_SORBI, C5YZ69_SORBI, C5YZG2_SORBI, C5Z279_SORBI
Homeobox KN domain: A0A194YKK6, A0A1B6QQV6, A0A1B6QQV9, A0A1Z5RLP9, A0A1Z5S4S3, A0A1Z5S565, C5WM19_SORBI, C5WPM9_SORBI, C5WPQ5_SORBI, C5WUF2_SORBI, C5WWV8_SORBI, C5X8S7_SORBI, C5XI60_SORBI, C5XPT0_SORBI, C5Y550_SORBI, C5YZ69_SORBI, C5YZG2_SORBI, C5Z279_SORBI
Homeobox KN domain: A0A1B6QQV9, A0A1Z5S565, C5WM19_SORBI, C5WPQ5_SORBI, C5WUF2_SORBI, C5WWV8_SORBI, C5X8S7_SORBI, C5XI60_SORBI, C5XPT0_SORBI, C5YZ69_SORBI, C5YZG2_SORBI, C5Z279_SORBI
Floral whorl morphogenesis, and The MEINOX region is comprised of two domains, KNOX1 and KNOX2. KNOX1 plays a role in suppressing target gene expression. KNOX2, essential for function, is thought to be necessary for homo-dimerisation PUBMED:11549765.: A0A1B6QQV9, C5WM19_SORBI, C5WPQ5_SORBI, C5WWV8_SORBI, C5XPT0_SORBI, C5YZ69_SORBI
Homeobox associated leucin zipper: A0A1Z5RNK7, C5WRJ5_SORBI, C5WRR4_SORBI, C5X256_SORBI, C5XYH2_SORBI
Mixed, incl. Heat shock protein Hsp90, conserved site, and Hsp90 protein binding: A0A194YQ38, A0A1B6PCZ0, A0A1B6PIQ0, A0A1B6QJ09, A0A1B6QMY3, A0A1B6QP81, C5X3T6_SORBI, C5X3T9_SORBI, C5X643_SORBI, C5XEC3_SORBI, C5XQ56_SORBI, C5XR15_SORBI, C5XSS4_SORBI, C5XUJ1_SORBI, C5Y4L0_SORBI, C5YBL4_SORBI, C5YJ75_SORBI, C5YJP1_SORBI, C5YKA7_SORBI, C5YM61_SORBI, C5Z288_SORBI, C5Z6V0_SORBI
Mixed, incl. Homeobox-leucine zipper protein, class I, plant, and Heat shock factor: A0A1B6Q5W3, A0A1B6QBI3, A0A1B6QFJ8, A0A1W0VXF7, A0A1Z5R314, A0A1Z5RCC1, C5WX78_SORBI, C5X0R0_SORBI, C5X177_SORBI, C5X1F4_SORBI, C5X323_SORBI, C5X657_SORBI, C5XZ32_SORBI, C5YD14_SORBI, C5YSE7_SORBI
Mixed, incl. Putative RING-H2 finger protein ATL71-like, and Heat shock factor: A0A1B6Q5W3, C5X0R0_SORBI, C5X1F4_SORBI, C5X323_SORBI, C5XZ32_SORBI, C5YSE7_SORBI
Homeobox-leucine zipper protein, class I, plant, and Heat shock factor: A0A1B6QBI3, A0A1Z5R314, C5WX78_SORBI, C5X177_SORBI, C5X657_SORBI, C5YD14_SORBI
peptidyl-L-cysteine S-palmitoylation, and Domain associated with HOX domains: A0A1B6Q7Y1, C5X598_SORBI, C5YJM7_SORBI, C5YMQ3_SORBI, C5YT09_SORBI
Heat shock protein Hsp90, conserved site, and Hsp90 protein binding: A0A194YQ38, A0A1B6PCZ0, A0A1B6QJ09, A0A1B6QMY3, A0A1B6QP81, C5X3T6_SORBI, C5X3T9_SORBI, C5XEC3_SORBI, C5XQ56_SORBI, C5XSS4_SORBI, C5XUJ1_SORBI, C5YBL4_SORBI, C5YJ75_SORBI, C5YJP1_SORBI, C5YKA7_SORBI, C5YM61_SORBI, C5Z6V0_SORBI
Heat shock protein Hsp90, conserved site, and CS domain: A0A194YQ38, A0A1B6PCZ0, A0A1B6QJ09, A0A1B6QP81, C5X3T9_SORBI, C5XEC3_SORBI, C5XQ56_SORBI, C5XSS4_SORBI, C5YJ75_SORBI, C5YJP1_SORBI, C5YKA7_SORBI, C5YM61_SORBI
RNA recognition motif 2, and Deactivation of the beta-catenin transactivating complex: A0A1W0W636, A0A1Z5S5G2, C5XVC4_SORBI, C5Z156_SORBI, Q6J735_SORBI
LysM domain receptor kinase CERK1/LYK3-like, and Xenobiotic transmembrane transporter activity: A0A1B6P970, A0A1W0VZE9, A0A1W0VZZ3, C5XA07_SORBI, C5XMD6_SORBI
SGS domain , and Heat shock protein Hsp90, conserved site: A0A194YQ38, A0A1B6QJ09, C5X3T9_SORBI, C5XEC3_SORBI, C5XQ56_SORBI, C5YJ75_SORBI
Mixed, incl. Kelch, and Protein of unknown function DUF6598: A0A194YH31, A0A1B6P6S5, A0A1B6P6U0, A0A1B6P8Q4, A0A1B6P8W3, A0A1B6PI41, A0A1B6Q1L0, A0A1Z5R7T3, A0A1Z5RB22, A0A1Z5RKE5, A0A1Z5SA34, A0A1Z5SA73, C5WPG8_SORBI, C5XPR3_SORBI, C5XS99_SORBI, C5XXZ5_SORBI, C5Y623_SORBI, C5Y7S1_SORBI, C5Y7S5_SORBI, C5YB57_SORBI, C5YBZ3_SORBI, C5YCY2_SORBI, C5Z595_SORBI, C5Z5P4_SORBI, C5Z777_SORBI
Mixed, incl. F-box/kelch-repeat protein KMD1-4, and Kelch repeat F-box protein SAGL1-like: A0A194YH31, A0A1B6P8W3, A0A1Z5R7T3, A0A1Z5RKE5, A0A1Z5SA34, C5XPR3_SORBI, C5XS99_SORBI, C5XXZ5_SORBI, C5Y623_SORBI, C5Y7S1_SORBI, C5Y7S5_SORBI, C5YB57_SORBI, C5YCY2_SORBI, C5Z595_SORBI, C5Z777_SORBI
F-box/kelch-repeat protein KMD1-4, and Kelch repeat F-box protein SAGL1-like: A0A1B6P8W3, A0A1Z5R7T3, A0A1Z5SA34, C5XS99_SORBI, C5XXZ5_SORBI, C5Y7S1_SORBI, C5Y7S5_SORBI, C5YCY2_SORBI, C5Z595_SORBI, C5Z777_SORBI
F-box/kelch-repeat protein KMD1-4, and Anaerobic respiration: A0A1B6P8W3, A0A1Z5R7T3, C5XXZ5_SORBI, C5YCY2_SORBI, C5Z595_SORBI
Mixed, incl. DCD domain-containing protein NRP-like, and Tetratricopeptide repeat: A0A1B6P6S5, A0A1B6P6U0, A0A1B6P8Q4, A0A1B6PI41, A0A1B6Q1L0, A0A1Z5RB22, A0A1Z5SA73, C5WPG8_SORBI, C5YBZ3_SORBI, C5Z5P4_SORBI
DCD domain-containing protein NRP-like, and Response to UV-C: A0A1B6P6S5, A0A1B6P6U0, A0A1B6PI41, A0A1B6Q1L0, A0A1Z5RB22
Mixed, incl. Tetratricopeptide repeat, and Serine/threonine phosphatases, family 2C, catalytic domain: A0A1B6P8Q4, A0A1Z5SA73, C5WPG8_SORBI, C5YBZ3_SORBI, C5Z5P4_SORBI
